Flp/Tad pili in Candidatus Micrarchaeota archaeon

Genome GCA_021654395.1 (Other_Archaea); 2 of 12 orthologous groups present.

- CpaF, Flp/Tad pilus assembly ATPase CpaF/TadA (COG4962): ARM1_0506 (BCS91049.1, 496 aa), ARM1_0848 (BCS91391.1, 440 aa)
- TadB, Flp/Tad pilus assembly platform protein TadB (COG4965): ARM1_0508 (BCS91051.1, 291 aa), ARM1_0509 (BCS91052.1, 333 aa)
Not found in this genome: CpaA (COG4960), CpaB (COG3745), CpaC (COG4964), CpaE (COG4963), Flp (COG3847), RcpB (COG6008), TadC (COG2064), TadD (COG5010), TadE (COG4961), TadF (COG6007)
